# Cholesterol metabolism - Loxodonta africana (African savanna elephant)
KEGG pathway lav04979
Organism: Loxodonta africana (African savanna elephant) (Eukaryotes > Animals > Mammals > Proboscidea)
Projected from a reference pathway through KEGG orthologs, so not all of it need apply to this organism.
Class: Organismal Systems > Digestive system

Interactions and regulation (reference wiring, genes placed by orthology)
- Key: -> activation, -| inhibition, => induced expression, =| repressed expression, --- binding, -+- dissociation, ..> indirect effect, -/- lost interaction, ... state change.
- APOC2 -> LPL
- ABCA1 --- APOA1
- APOA1 -> LCAT
- APOC1 -> LCAT
- APOH -> LPL
- ANGPTL8 -> ANGPTL3/ANGPTL4
- ANGPTL3/ANGPTL4 -| LPL
- APOA1 --- ABCA1
- APOC1 -| CETP
- PCSK9 -| LDLR (binding/association)
- LDLRAP1 --- LDLR
- APOE --- LRP1/LRP2
- LRPAP1 -| LRP1/LRP2
- MYLIP ubiquitinates LDLR
- STARD3 --- VAPA/VAPB
- NPC1 --- OSBPL5
- STARD3 --- VDAC1/VDAC2/VDAC3
- VDAC1/VDAC2/VDAC3 --- TSPO/TSPO2
- TSPO/TSPO2 --- VDAC1/VDAC2/VDAC3
- VDAC1/VDAC2/VDAC3 --- STAR

Genes
- 100662261: cholestanetriol 26-monooxygenase [K00488; EC 1.14.15.15]
- 100671887: cholesterol 7alpha-monooxygenase [K00489; EC 1.14.14.23]
- SOAT1 (100666457): sterol O-acyltransferase [K00637; EC 2.3.1.26]
- SOAT2 (100670395): sterol O-acyltransferase [K00637; EC 2.3.1.26]
- LCAT (100663727): lecithin-cholesterol acyltransferase [K00650; EC 2.3.1.43]
- LIPA (100658667): lysosomal acid lipase/cholesteryl ester hydrolase [K01052; EC 3.1.1.13]
- LPL (100667686): lipoprotein lipase [K01059; EC 3.1.1.34]
- APOE (100669636): apolipoprotein E [K04524]
- LRP1 (100660360): LOW QUALITY PROTEIN: prolow-density lipoprotein receptor-related protein 1 [K04550]
- ABCA1 (100666529): ATP-binding cassette sub-family A member 1 isoform X2 [K05641]
- ABCB11 (100670112): LOW QUALITY PROTEIN: bile salt export pump [K05664]
- ABCG5 (100671586): LOW QUALITY PROTEIN: ATP-binding cassette sub-family G member 5 [K05683]
- ABCG8 (100671872): LOW QUALITY PROTEIN: ATP-binding cassette sub-family G member 8 [K05684]
- TSPO (100653785): translocator protein [K05770]
- TSPO2 (100668020): translocator protein 2 isoform X1 [K05770]
- VDAC1 (100663098): voltage-dependent anion-selective channel protein 1 [K05862]
- VAPA (100675171): vesicle-associated membrane protein-associated protein A [K06096]
- LRP2 (100659789): low-density lipoprotein receptor-related protein 2 [K06233]
- CD36 (100666060): platelet glycoprotein 4 [K06259]
- APOA1 (100675409): apolipoprotein A-I [K08757]
- APOA2 (100672349): apolipoprotein A-II [K08758]
- APOC3 (100675130): apolipoprotein C-III [K08759]
- APOA4 (100674843): apolipoprotein A-IV [K08760]
- PLTP (100665324): phospholipid transfer protein isoform X1 [K08761]
- ANGPTL4 (100675527): angiopoietin-related protein 4 [K08767]
- MYLIP (104846473): E3 ubiquitin-protein ligase MYLIP [K10637; EC 2.3.2.27]
- VAPB (100668109): vesicle-associated membrane protein-associated protein B/C isoform X1 [K10707]
- NPC1 (100662087): Niemann-Pick C1 protein isoform X1 [K12385]
- SORT1 (100664931): sortilin [K12388]
- LDLR (100669109): low-density lipoprotein receptor isoform X2 [K12473]
- LDLRAP1 (100669773): low density lipoprotein receptor adapter protein 1 [K12474]
- PCSK9 (100661542): proprotein convertase subtilisin/kexin type 9 isoform X1 [K13050; EC 3.4.21.-]
- NPC2 (100672606): epididymal secretory protein E1 [K13443]
- SCARB1 (100660517): scavenger receptor class B member 1 [K13885]
- NCEH1 (100668092): neutral cholesterol ester hydrolase 1 isoform X1 [K14349; EC 3.1.1.-]
- VDAC2 (100667776): voltage-dependent anion-selective channel protein 2 [K15040]
- VDAC3 (100656308): voltage-dependent anion-selective channel protein 3 [K15041]
- CETP (100654336): cholesteryl ester transfer protein isoform X1 [K16835]
- STAR (100664947): steroidogenic acute regulatory protein, mitochondrial [K16931]
- APOH (100664492): beta-2-glycoprotein 1 [K17305]
- OSBPL5 (100671902): oxysterol-binding protein-related protein 5 [K20464]
- LIPC (100658796): hepatic triacylglycerol lipase [K22283; EC 3.1.1.3]
- LIPG (100670124): endothelial lipase [K22284; EC 3.1.1.3]
- APOC1 (100670209): apolipoprotein C-I [K22286]
- APOC2 (100668149): apolipoprotein C-II [K22287]
- ANGPTL3 (104846009): angiopoietin-like 3 [K22288]
- ANGPTL8 (104846171): angiopoietin-like 8 [K22289]
- LRPAP1 (100669193): alpha-2-macroglobulin receptor-associated protein [K22290]
- STARD3 (100661732): LOW QUALITY PROTEIN: stAR-related lipid transfer protein 3 [K22291]
- STARD3NL (100665014): STARD3 N-terminal-like protein [K28800]
